Organism: Chenopodium quinoa
Source: MapMan bin assignment (PLAZA 5.0)

Genes assigned to this bin (2):
- LOC110727873 (phytochrome A-associated F-box protein-like)
- LOC110739240 (phytochrome A-associated F-box protein-like)

MapMan bin: External stimuli response > light > red/far red light > substrate adaptor of  phytochrome signalling SCF ubiquitin ligase (EID1)
Identifier: 26.1.1.4
Parent bin: External stimuli response > light > red/far red light
